Tryptophan metabolism - Fructilactobacillus lindneri
KEGG pathway lle00380
Organism: Fructilactobacillus lindneri (Prokaryotes > Bacteria > Bacilli > Fructilactobacillus)
The steps and any description are KEGG's general ones. This genome's genes are matched to them by orthology.
Class: Metabolism > Amino acid metabolism

Reactions
3-Hydroxyanthranilate => Cinnavalininate. 2 3-Hydroxyanthranilate + 4 Oxygen <=> Cinnavalininate + 2 Superoxide + 2 Hydrogen peroxide + 2 H+ (R02670, EC 1.11.1.6). Catalysed by catalase: AYR59_01725.
Acetoacetyl-CoA => Acetyl-CoA. 2 Acetyl-CoA <=> CoA + Acetoacetyl-CoA (R00238, EC 2.3.1.9). Catalysed by acetyl-CoA C-acetyltransferase: AYR59_01950.
